Cpt1a
Organism: Mus musculus (translated from human by orthology)
Identifier: P97742
Protein name: Carnitine O-palmitoyltransferase 1, liver isoform

Regulation collected from pathway and interaction resources:
Signalling regulators without a cited paper, each activates Cpt1a: Cited2, Crebbp, Ep300, Foxa2, Med1, Ncoa1, Nrip1, Ppard, Ppargc1a, Rxra, Rxrb, Rxrg, Sra1 [Wang]
Signalling regulators without a cited paper, each inhibits Cpt1a: Jun, Ppara, Rela, Sp1, Stat5a, Stat5b [Wang]
Ppara (Peroxisome proliferator-activated receptor alpha) activates (majority of sources) or inhibits Cpt1a [ExTRI, GEREDB, KEGG, NTNU.Curated, RegNetwork, SIGNOR, TRED, TRRUST, DoRothEA confidence A; PMID 11171094, 15356291, 15489052, 16177188, 17150915, 18566121, 19710929, 20638986, 20656057, 24146969]
Creb1 (Cyclic AMP-responsive element-binding protein 1) induces transcription of Cpt1a [ExTRI, KEGG, NTNU.Curated, RegNetwork, TRED, DoRothEA confidence A; PMID 12107181]
Foxo1 (Forkhead box protein O1) induces transcription of Cpt1a [ExTRI, NTNU.Curated; PMID 22533991]
Ncor1 represses transcription of Cpt1a [GOA; PMID 19955185]
Ppard (Peroxisome proliferator-activated receptor delta) induces transcription of Cpt1a [ExTRI, NTNU.Curated; PMID 17540403]
Transcription factors without a cited paper, each regulates transcription of Cpt1a: E2f1 [ReMap, RegNetwork, TRED, DoRothEA confidence B]; Rxra [KEGG, ReMap, DoRothEA confidence B]
Phosphorylation at Ser741 by Csnk2a1 [PhosphoSite]
Phosphorylation at Ser747 by Csnk2a1 [PhosphoSite]